# Chloroalkane and chloroalkene degradation - Kocuria varians
KEGG pathway kvr00625
Organism: Kocuria varians (Prokaryotes > Bacteria > Actinomycetota > Kocuria)
The steps and any description are KEGG's general ones. This genome's genes are matched to them by orthology.
Class: Metabolism > Xenobiotics biodegradation and metabolism

Reactions:
* Formaldehyde => Formate. Formaldehyde + NAD+ + H2O <=> Formate + NADH + H+ (R00604, EC 1.2.1.46). Catalysed by glutathione-independent formaldehyde dehydrogenase: fdm_3 (CIB50_0000870), fdm_1 (CIB50_0000566).
* trans-3-Chloro-2-propene-1-ol => trans-3-Chloroallyl aldehyde. trans-3-Chloro-2-propene-1-ol + NAD+ <=> trans-3-Chloroallyl aldehyde + NADH + H+ (R05233, EC 1.1.1.1). Catalysed by alcohol dehydrogenase, propanol-preferring: adh (CIB50_0000432).
* cis-3-Chloro-2-propene-1-ol => cis-3-Chloroallyl aldehyde. cis-3-Chloro-2-propene-1-ol + NAD+ <=> cis-3-Chloroallyl aldehyde + NADH + H+ (R05234, EC 1.1.1.1). Catalysed by alcohol dehydrogenase, propanol-preferring: adh.
